L-isoleucine biosynthesis in Mucilaginibacter pallidiroseus

Class: Amino-acid biosynthesis. Proteins placed by automatic annotation (unreviewed entries).

Sub-pathway: 2-oxobutanoate from L-threonine
Step 1 of 1: threonine ammonia-lyase (EC 4.3.1.19). Genes: ilvA (FPZ43_09925, A0A563UDB0)
  L-threonine = 2-oxobutanoate + NH4(+) [RHEA:22108]

Sub-pathway: L-isoleucine from 2-oxobutanoate
Step 1 of 4: acetolactate synthase (EC 2.2.1.6). Genes: ilvB (FPZ43_09975, A0A563UD17), ilvN (FPZ43_09970, A0A563UDP5)
  2 pyruvate + H(+) = (2S)-2-acetolactate + CO2 [RHEA:25249]
Step 3 of 4: dihydroxy-acid dehydratase (EC 4.2.1.9). Genes: ilvD (FPZ43_09980, A0A563UDT5)
  (2R,3R)-2,3-dihydroxy-3-methylpentanoate = (S)-3-methyl-2-oxopentanoate + H2O [RHEA:27694]
  (2R)-2,3-dihydroxy-3-methylbutanoate = 3-methyl-2-oxobutanoate + H2O [RHEA:24809]
Step 4 of 4: branched-chain-amino-acid transaminase (EC 2.6.1.42). Genes: FPZ43_05370 (A0A563UG66)
  L-leucine + 2-oxoglutarate = 4-methyl-2-oxopentanoate + L-glutamate [RHEA:18321]
  L-valine + 2-oxoglutarate = 3-methyl-2-oxobutanoate + L-glutamate [RHEA:24813]
  L-isoleucine + 2-oxoglutarate = (S)-3-methyl-2-oxopentanoate + L-glutamate [RHEA:24801]

Not placed at a step:
Other members. Genes: ilvC (FPZ43_09965, A0A563UD82)
